Selenocysteinyl-tRNA(Sec) biosynthesis in Tepidimonas aquatica

Class: Aminoacyl-tRNA biosynthesis. Proteins placed by automatic annotation (unreviewed entries).

Sub-pathway: L-seryl-tRNA(Sec) from L-serine and tRNA(Sec)
Step 1 of 1: serine--tRNA ligase (EC 6.1.1.11). Genes: serS (Taqua_00898, A0A554WR45)
  tRNA(Sec) + L-serine + ATP = L-seryl-tRNA(Sec) + AMP + diphosphate + H(+) [RHEA:42580]
  tRNA(Ser) + L-serine + ATP = L-seryl-tRNA(Ser) + AMP + diphosphate + H(+) [RHEA:12292]
